Organism: Vulcanisaeta distributa DSM 14429. Proteins placed by automatic annotation (unreviewed entries).

Sub-pathway: sn-glycerol 3-phosphate from glycerol
Step 1 of 1: glycerol kinase (EC 2.7.1.30). Genes: glpK (Vdis_1496, E1QT15)
  glycerol + ATP = sn-glycerol 3-phosphate + ADP + H(+) [RHEA:21644]

Pathway: glycerol degradation via glycerol kinase pathway (polyol metabolism) in Vulcanisaeta distributa DSM 14429.
